# Aminoacyl-tRNA biosynthesis - Acropora muricata (staghorn coral)
KEGG pathway amua00970
Organism: Acropora muricata (staghorn coral) (Eukaryotes > Animals > other Eumetazoa > Cnidarians)
Projected from a reference pathway through KEGG orthologs, so not all of it need apply to this organism.
Only part of this genome's gene assignments is listed here.
Class: Genetic Information Processing > Translation

Reactions:
* L-Asparagine => L-Asparaginyl-tRNA(Asn). ATP + L-Asparagine + tRNA(Asn) <=> AMP + Diphosphate + L-Asparaginyl-tRNA(Asn) (R03648, EC 6.1.1.22). Catalysed by asparaginyl-tRNA synthetase: 136887676.
* L-Glutamine => Glutaminyl-tRNA. ATP + L-Glutamine + tRNA(Gln) <=> AMP + Diphosphate + Glutaminyl-tRNA (R03652, EC 6.1.1.18). Catalysed by glutaminyl-tRNA synthetase: 136895513.
* O-Phosphoseryl-tRNA(Sec) => L-Selenocysteinyl-tRNA(Sec). O-Phosphoseryl-tRNA(Sec) + Selenophosphoric acid + H2O <=> L-Selenocysteinyl-tRNA(Sec) + 2 Orthophosphate (R08224, EC 2.9.1.2). Catalysed by O-phospho-L-seryl-tRNASec:L-selenocysteinyl-tRNA synthase: 136914826.

Other genes on the map:
* Trnar-ccu (136909796): tRNA-Arg [K14219]
* Trnar-ccu (136909800): tRNA-Arg [K14219]
* Trnar-ucu (136924293): tRNA-Arg [K14219]
* Trnad-guc (136888818): tRNA Asp [K14221]
* Trnad-guc (136888820): tRNA Asp [K14221]
* Trnad-guc (136888822): tRNA Asp [K14221]
* Trnad-guc (136888825): tRNA Asp [K14221]
* Trnad-guc (136888828): tRNA Asp [K14221]
* Trnad-guc (136888830): tRNA Asp [K14221]
* Trnad-guc (136888832): tRNA Asp [K14221]
* Trnad-guc (136888835): tRNA Asp [K14221]
* Trnad-guc (136888837): tRNA Asp [K14221]
* Trnad-guc (136888840): tRNA Asp [K14221]
* Trnad-guc (136888842): tRNA Asp [K14221]
* Trnad-guc (136888844): tRNA Asp [K14221]
* Trnad-guc (136888847): tRNA Asp [K14221]
* Trnad-guc (136888849): tRNA Asp [K14221]
* Trnad-guc (136888852): tRNA Asp [K14221]
* Trnad-guc (136889619): tRNA Asp [K14221]
* Trnad-guc (136889628): tRNA Asp [K14221]
* Trnad-guc (136889661): tRNA Asp [K14221]
* Trnad-guc (136889671): tRNA Asp [K14221]
* Trnad-guc (136894451): tRNA Asp [K14221]
* Trnad-guc (136900503): tRNA Asp [K14221]
* Trnad-guc (136900509): tRNA Asp [K14221]
* Trnad-guc (136900510): tRNA Asp [K14221]
* Trnad-guc (136900511): tRNA Asp [K14221]
* Trnad-guc (136900512): tRNA Asp [K14221]
* Trnad-guc (136900513): tRNA Asp [K14221]
* Trnad-guc (136900514): tRNA Asp [K14221]
* Trnad-guc (136900515): tRNA Asp [K14221]
* Trnad-guc (136900517): tRNA Asp [K14221]
* Trnad-guc (136900519): tRNA Asp [K14221]
* Trnad-guc (136900520): tRNA Asp [K14221]
* Trnad-guc (136900522): tRNA Asp [K14221]
* Trnad-guc (136900525): tRNA Asp [K14221]
* Trnad-guc (136900527): tRNA Asp [K14221]
* Trnad-guc (136900531): tRNA Asp [K14221]
* Trnad-guc (136900543): tRNA Asp [K14221]
* Trnad-guc (136900554): tRNA Asp [K14221]
* Trnad-guc (136903241): tRNA Asp [K14221]
* Trnad-guc (136903243): tRNA Asp [K14221]
* Trnad-guc (136903245): tRNA Asp [K14221]
* Trnad-guc (136903247): tRNA Asp [K14221]
* Trnad-guc (136903249): tRNA Asp [K14221]
* Trnad-guc (136903261): tRNA Asp [K14221]
* Trnad-guc (136903273): tRNA Asp [K14221]
* Trnad-guc (136903390): tRNA Asp [K14221]
* Trnad-guc (136903393): tRNA Asp [K14221]
* Trnad-guc (136903395): tRNA Asp [K14221]
* Trnad-guc (136903400): tRNA Asp [K14221]
* Trnad-guc (136903403): tRNA Asp [K14221]
* Trnad-guc (136903406): tRNA Asp [K14221]
* Trnad-guc (136903408): tRNA Asp [K14221]
* Trnad-guc (136903410): tRNA Asp [K14221]
* Trnad-guc (136903412): tRNA Asp [K14221]
* Trnad-guc (136903415): tRNA Asp [K14221]
* Trnad-guc (136903417): tRNA Asp [K14221]
* Trnad-guc (136903419): tRNA Asp [K14221]
* Trnad-guc (136903422): tRNA Asp [K14221]
* Trnad-guc (136903676): tRNA Asp [K14221]
* Trnad-guc (136903677): tRNA Asp [K14221]
* Trnad-guc (136903678): tRNA Asp [K14221]
* Trnad-guc (136903679): tRNA Asp [K14221]
* Trnad-guc (136903680): tRNA Asp [K14221]
* Trnad-guc (136903681): tRNA Asp [K14221]
* Trnad-guc (136903687): tRNA Asp [K14221]
* Trnad-guc (136903694): tRNA Asp [K14221]
* Trnad-guc (136903695): tRNA Asp [K14221]
* Trnad-guc (136903696): tRNA Asp [K14221]
* Trnad-guc (136904029): tRNA Asp [K14221]
* Trnad-guc (136904031): tRNA Asp [K14221]
* Trnad-guc (136904041): tRNA Asp [K14221]
* Trnad-guc (136904053): tRNA Asp [K14221]
* Trnad-guc (136904846): tRNA Asp [K14221]
* Trnad-guc (136904848): tRNA Asp [K14221]
* Trnad-guc (136904850): tRNA Asp [K14221]
* Trnad-guc (136904852): tRNA Asp [K14221]
* Trnad-guc (136904854): tRNA Asp [K14221]
* Trnad-guc (136904858): tRNA Asp [K14221]
* Trnad-guc (136904860): tRNA Asp [K14221]
* Trnad-guc (136904862): tRNA Asp [K14221]
* Trnad-guc (136904865): tRNA Asp [K14221]
* Trnad-guc (136904867): tRNA Asp [K14221]
* Trnad-guc (136904870): tRNA Asp [K14221]
* Trnad-guc (136905760): tRNA Asp [K14221]
* Trnad-guc (136905762): tRNA Asp [K14221]
* Trnad-guc (136905764): tRNA Asp [K14221]
* Trnad-guc (136905767): tRNA Asp [K14221]
* Trnad-guc (136905772): tRNA Asp [K14221]
* Trnad-guc (136905773): tRNA Asp [K14221]
* Trnad-guc (136905776): tRNA Asp [K14221]
* Trnad-guc (136905779): tRNA Asp [K14221]
* Trnad-guc (136905783): tRNA Asp [K14221]
* Trnad-guc (136905806): tRNA Asp [K14221]
* Trnad-guc (136909786): tRNA Asp [K14221]
* Trnad-guc (136909788): tRNA Asp [K14221]
* Trnad-guc (136909789): tRNA Asp [K14221]
* Trnad-guc (136909790): tRNA Asp [K14221]
* Trnad-guc (136909792): tRNA Asp [K14221]
* Trnad-guc (136909793): tRNA Asp [K14221]
* Trnad-guc (136910034): tRNA Asp [K14221]
* Trnad-guc (136910036): tRNA Asp [K14221]
* Trnad-guc (136910037): tRNA Asp [K14221]
* Trnad-guc (136910038): tRNA Asp [K14221]
* Trnad-guc (136910040): tRNA Asp [K14221]
* Trnad-guc (136910041): tRNA Asp [K14221]
* Trnad-guc (136910042): tRNA Asp [K14221]
* Trnad-guc (136910043): tRNA Asp [K14221]
* Trnad-guc (136910044): tRNA Asp [K14221]
* Trnad-guc (136910046): tRNA Asp [K14221]
* Trnad-guc (136910047): tRNA Asp [K14221]
* Trnad-guc (136912677): tRNA Asp [K14221]
* Trnad-guc (136912679): tRNA Asp [K14221]
* Trnad-guc (136912681): tRNA Asp [K14221]
* Trnad-guc (136912723): tRNA Asp [K14221]
* Trnad-guc (136912726): tRNA Asp [K14221]
* Trnad-guc (136912730): tRNA Asp [K14221]
* Trnad-guc (136912731): tRNA Asp [K14221]
* Trnad-guc (136912736): tRNA Asp [K14221]
* Trnad-guc (136912742): tRNA Asp [K14221]
* Trnad-guc (136912745): tRNA Asp [K14221]
* Trnad-guc (136912746): tRNA Asp [K14221]
* Trnad-guc (136912747): tRNA Asp [K14221]
* Trnad-guc (136912748): tRNA Asp [K14221]
* Trnad-guc (136912750): tRNA Asp [K14221]
* Trnad-guc (136912751): tRNA Asp [K14221]
* Trnad-guc (136912752): tRNA Asp [K14221]
* Trnad-guc (136912753): tRNA Asp [K14221]
* Trnad-guc (136912754): tRNA Asp [K14221]
* Trnad-guc (136912756): tRNA Asp [K14221]
* Trnad-guc (136912757): tRNA Asp [K14221]
* Trnad-guc (136915812): tRNA Asp [K14221]
* Trnad-guc (136930342): tRNA Asp [K14221]
* Trnaq-uug (136894471): tRNA Gln [K14223]
* Trnaq-uug (136894472): tRNA Gln [K14223]
* Trnaq-uug (136894473): tRNA Gln [K14223]
* Trnaq-uug (136894474): tRNA Gln [K14223]
* Trnaq-uug (136894475): tRNA Gln [K14223]
* Trnaq-uug (136894477): tRNA Gln [K14223]
* Trnaq-uug (136894478): tRNA Gln [K14223]
* Trnaq-uug (136894479): tRNA Gln [K14223]
* Trnaq-uug (136894480): tRNA Gln [K14223]
* Trnaq-uug (136894481): tRNA Gln [K14223]
* Trnaq-uug (136894482): tRNA Gln [K14223]
* Trnaq-uug (136894483): tRNA Gln [K14223]
* Trnaq-uug (136894484): tRNA Gln [K14223]
* Trnaq-uug (136894485): tRNA Gln [K14223]
* Trnaq-uug (136894486): tRNA Gln [K14223]
* Trnaq-uug (136894488): tRNA Gln [K14223]
* Trnaq-uug (136894489): tRNA Gln [K14223]
* Trnaq-uug (136894491): tRNA Gln [K14223]
* Trnaq-cug (136894534): tRNA Gln [K14223]
* Trnaq-uug (136894537): tRNA Gln [K14223]
* Trnaq-uug (136894539): tRNA Gln [K14223]
* Trnaq-uug (136894540): tRNA Gln [K14223]
* Trnaq-uug (136894541): tRNA Gln [K14223]
* Trnaq-uug (136894542): tRNA Gln [K14223]
* Trnaq-uug (136894543): tRNA Gln [K14223]
* Trnaq-uug (136894544): tRNA Gln [K14223]
* Trnaq-uug (136894545): tRNA Gln [K14223]
* Trnaq-uug (136894547): tRNA Gln [K14223]
* Trnaq-uug (136894548): tRNA Gln [K14223]
* Trnaq-uug (136894549): tRNA Gln [K14223]
* Trnaq-cug (136894550): tRNA Gln [K14223]
* Trnaq-uug (136894551): tRNA Gln [K14223]
* Trnaq-uug (136894552): tRNA Gln [K14223]
* Trnaq-uug (136894553): tRNA Gln [K14223]
* Trnaq-uug (136894555): tRNA Gln [K14223]
* Trnaq-uug (136894556): tRNA Gln [K14223]
* Trnaq-cug (136894557): tRNA Gln [K14223]
* Trnaq-uug (136894559): tRNA Gln [K14223]
* Trnaq-uug (136894560): tRNA Gln [K14223]
* Trnaq-uug (136894561): tRNA Gln [K14223]
* Trnaq-cug (136894562): tRNA Gln [K14223]
* Trnaq-uug (136894563): tRNA Gln [K14223]
* Trnaq-cug (136894564): tRNA Gln [K14223]
* Trnaq-uug (136894565): tRNA Gln [K14223]
* Trnaq-cug (136894566): tRNA Gln [K14223]
* Trnaq-uug (136894567): tRNA Gln [K14223]
* Trnaq-uug (136894568): tRNA Gln [K14223]
* Trnaq-uug (136894571): tRNA Gln [K14223]
* Trnaq-uug (136894572): tRNA Gln [K14223]
* Trnaq-uug (136894573): tRNA Gln [K14223]
* Trnaq-cug (136894574): tRNA Gln [K14223]
* Trnaq-cug (136894575): tRNA Gln [K14223]
* Trnaq-uug (136894576): tRNA Gln [K14223]
* Trnaq-cug (136894577): tRNA Gln [K14223]
* Trnaq-uug (136894578): tRNA Gln [K14223]
* Trnaq-uug (136894579): tRNA Gln [K14223]
* Trnaq-cug (136894580): tRNA Gln [K14223]
* Trnaq-cug (136894582): tRNA Gln [K14223]
* Trnaq-uug (136894583): tRNA Gln [K14223]
* Trnaq-cug (136894584): tRNA Gln [K14223]
* Trnaq-uug (136894585): tRNA Gln [K14223]
* Trnaq-uug (136894587): tRNA Gln [K14223]
* Trnaq-uug (136894589): tRNA Gln [K14223]
* Trnaq-uug (136894590): tRNA Gln [K14223]
* Trnaq-uug (136894591): tRNA Gln [K14223]
* Trnaq-uug (136894592): tRNA Gln [K14223]
* Trnaq-uug (136894593): tRNA Gln [K14223]
* Trnaq-cug (136894595): tRNA Gln [K14223]
* Trnaq-uug (136894596): tRNA Gln [K14223]
* Trnaq-uug (136894597): tRNA Gln [K14223]
* Trnaq-uug (136894598): tRNA Gln [K14223]
* Trnaq-cug (136894599): tRNA Gln [K14223]
* Trnaq-uug (136894600): tRNA Gln [K14223]
* Trnaq-cug (136894601): tRNA Gln [K14223]
* Trnaq-uug (136894604): tRNA Gln [K14223]
* Trnaq-uug (136894605): tRNA Gln [K14223]
* Trnaq-uug (136894606): tRNA Gln [K14223]
* Trnaq-uug (136894608): tRNA Gln [K14223]
* Trnaq-uug (136894609): tRNA Gln [K14223]
* Trnaq-uug (136894610): tRNA Gln [K14223]
* Trnaq-uug (136894611): tRNA Gln [K14223]
* Trnaq-uug (136894612): tRNA Gln [K14223]
* Trnaq-uug (136894613): tRNA Gln [K14223]
* Trnaq-uug (136894614): tRNA Gln [K14223]
* Trnaq-uug (136894615): tRNA Gln [K14223]
* Trnaq-uug (136894616): tRNA Gln [K14223]
* Trnaq-uug (136894617): tRNA Gln [K14223]
* Trnaq-uug (136894620): tRNA Gln [K14223]
* Trnaq-uug (136894621): tRNA Gln [K14223]
* Trnaq-uug (136894622): tRNA Gln [K14223]
* Trnaq-uug (136894623): tRNA Gln [K14223]
* Trnaq-cug (136894624): tRNA Gln [K14223]
* Trnaq-uug (136894625): tRNA Gln [K14223]
* Trnaq-cug (136894626): tRNA Gln [K14223]
* Trnaq-uug (136894627): tRNA Gln [K14223]
* Trnaq-cug (136894628): tRNA Gln [K14223]
* Trnaq-uug (136894629): tRNA Gln [K14223]
* Trnaq-uug (136894631): tRNA Gln [K14223]
* Trnaq-uug (136894632): tRNA Gln [K14223]
* Trnaq-cug (136894633): tRNA Gln [K14223]
* Trnaq-uug (136894634): tRNA Gln [K14223]
* Trnaq-cug (136894636): tRNA Gln [K14223]
* Trnaq-uug (136894637): tRNA Gln [K14223]
* Trnaq-cug (136894638): tRNA Gln [K14223]
* Trnaq-uug (136894639): tRNA Gln [K14223]
* Trnaq-uug (136894640): tRNA Gln [K14223]
* Trnaq-uug (136894641): tRNA Gln [K14223]
* Trnaq-uug (136894643): tRNA Gln [K14223]
* Trnaq-uug (136894644): tRNA Gln [K14223]
* Trnaq-cug (136894645): tRNA Gln [K14223]
* Trnaq-uug (136894646): tRNA Gln [K14223]
* Trnaq-cug (136894647): tRNA Gln [K14223]
* Trnaq-uug (136894648): tRNA Gln [K14223]
* Trnaq-cug (136894649): tRNA Gln [K14223]
* Trnaq-uug (136894650): tRNA Gln [K14223]
* Trnaq-cug (136894652): tRNA Gln [K14223]
* Trnaq-uug (136894653): tRNA Gln [K14223]
* Trnaq-uug (136894655): tRNA Gln [K14223]
* Trnaq-uug (136894656): tRNA Gln [K14223]
* Trnaq-uug (136894657): tRNA Gln [K14223]
* Trnaq-cug (136894658): tRNA Gln [K14223]
* Trnaq-uug (136894659): tRNA Gln [K14223]
* Trnaq-cug (136894660): tRNA Gln [K14223]
* Trnaq-uug (136894661): tRNA Gln [K14223]
* Trnaq-cug (136894662): tRNA Gln [K14223]
* Trnaq-cug (136894663): tRNA Gln [K14223]
* Trnaq-uug (136894790): tRNA Gln [K14223]
* Trnaq-uug (136894792): tRNA Gln [K14223]
* Trnaq-cug (136915900): tRNA Gln [K14223]
* Trnaq-cug (136918780): tRNA Gln [K14223]
* Trnah-gug (136891570): tRNA His [K14226]
* Trnah-gug (136891571): tRNA His [K14226]
* Trnah-gug (136891572): tRNA His [K14226]
* Trnah-gug (136891573): tRNA His [K14226]
* Trnah-gug (136891575): tRNA His [K14226]
* Trnah-gug (136891577): tRNA His [K14226]
* Trnah-gug (136891578): tRNA His [K14226]
* Trnah-gug (136891579): tRNA His [K14226]
* Trnah-gug (136891580): tRNA His [K14226]
* Trnah-gug (136891581): tRNA His [K14226]
* Trnah-gug (136891582): tRNA His [K14226]
* Trnah-gug (136891583): tRNA His [K14226]
* Trnah-gug (136915806): tRNA His [K14226]
* Trnah-gug (136921338): tRNA His [K14226]
* Trnah-gug (136921339): tRNA His [K14226]
* Trnah-gug (136921340): tRNA His [K14226]
* Trnah-gug (136921341): tRNA His [K14226]
* Trnah-gug (136921342): tRNA His [K14226]
* Trnah-gug (136921345): tRNA His [K14226]
* Trnah-gug (136921346): tRNA His [K14226]
* Trnah-gug (136921347): tRNA His [K14226]
* Trnah-gug (136921348): tRNA His [K14226]
* Trnah-gug (136921349): tRNA His [K14226]
* Trnah-gug (136921350): tRNA His [K14226]
* Trnah-gug (136921351): tRNA His [K14226]
* Trnah-gug (136921352): tRNA His [K14226]
* Trnah-gug (136921353): tRNA His [K14226]
* Trnah-gug (136921355): tRNA His [K14226]
* Trnah-gug (136921357): tRNA His [K14226]
* Trnah-gug (136921358): tRNA His [K14226]
* Trnah-gug (136921359): tRNA His [K14226]
* Trnah-gug (136921360): tRNA His [K14226]
* Trnah-gug (136921361): tRNA His [K14226]
* Trnah-gug (136921362): tRNA His [K14226]
* Trnah-gug (136921363): tRNA His [K14226]
* Trnah-gug (136921364): tRNA His [K14226]
* Trnah-gug (136921365): tRNA His [K14226]
* Trnah-gug (136921366): tRNA His [K14226]
* Trnah-gug (136921368): tRNA His [K14226]
* Trnah-gug (136921369): tRNA His [K14226]
* Trnah-gug (136921370): tRNA His [K14226]
* Trnah-gug (136921371): tRNA His [K14226]
* Trnah-gug (136921372): tRNA His [K14226]
* Trnah-gug (136921373): tRNA His [K14226]
* Trnah-gug (136921374): tRNA His [K14226]
* Trnah-gug (136921375): tRNA His [K14226]
* Trnah-gug (136921376): tRNA His [K14226]
* Trnah-gug (136921377): tRNA His [K14226]
* Trnah-gug (136921379): tRNA His [K14226]
* Trnah-gug (136921381): tRNA His [K14226]
* Trnah-gug (136921382): tRNA His [K14226]
* Trnah-gug (136921383): tRNA His [K14226]
* Trnah-gug (136921384): tRNA His [K14226]
* Trnah-gug (136921385): tRNA His [K14226]
* Trnah-gug (136921386): tRNA His [K14226]
* Trnah-gug (136921387): tRNA His [K14226]
* Trnah-gug (136921388): tRNA His [K14226]
* Trnah-gug (136921389): tRNA His [K14226]
* Trnah-gug (136921391): tRNA His [K14226]
* Trnah-gug (136921392): tRNA His [K14226]
* Trnah-gug (136921393): tRNA His [K14226]
* Trnah-gug (136921477): tRNA His [K14226]
* Trnah-gug (136921479): tRNA His [K14226]
* Trnah-gug (136921480): tRNA His [K14226]
* Trnah-gug (136921481): tRNA His [K14226]
* Trnah-gug (136921482): tRNA His [K14226]
* Trnah-gug (136921483): tRNA His [K14226]
* Trnah-gug (136921484): tRNA His [K14226]
* Trnah-gug (136921485): tRNA His [K14226]
* Trnah-gug (136921486): tRNA His [K14226]
* Trnah-gug (136921487): tRNA His [K14226]
* Trnah-gug (136921488): tRNA His [K14226]
* Trnah-gug (136921490): tRNA His [K14226]
* Trnah-gug (136921491): tRNA His [K14226]
* Trnah-gug (136921492): tRNA His [K14226]
* Trnah-gug (136921493): tRNA His [K14226]
* Trnah-gug (136921494): tRNA His [K14226]
* Trnah-gug (136921495): tRNA His [K14226]
* Trnah-gug (136921496): tRNA His [K14226]
* Trnah-gug (136921497): tRNA His [K14226]
* Trnah-gug (136921498): tRNA His [K14226]
* Trnah-gug (136921499): tRNA His [K14226]
* Trnah-gug (136921501): tRNA His [K14226]
* Trnah-gug (136921502): tRNA His [K14226]
* Trnah-gug (136921503): tRNA His [K14226]
* Trnah-gug (136921504): tRNA His [K14226]
* Trnah-gug (136921505): tRNA His [K14226]
* Trnaw-cca (136897206): tRNA Trp [K14235]
* Trnaw-cca (136897207): tRNA Trp [K14235]
* Trnaw-cca (136897208): tRNA Trp [K14235]
* Trnaw-cca (136897209): tRNA Trp [K14235]
* Trnaw-cca (136897210): tRNA Trp [K14235]
* Trnaw-cca (136897211): tRNA Trp [K14235]
* Trnaw-cca (136897212): tRNA Trp [K14235]
* Trnaw-cca (136908336): tRNA Trp [K14235]
* Trnaw-cca (136908343): tRNA Trp [K14235]
* Trnaw-cca (136908354): tRNA Trp [K14235]
* Trnaw-cca (136908411): tRNA Trp [K14235]
* Trnaw-cca (136908413): tRNA Trp [K14235]
* Trnaw-cca (136908415): tRNA Trp [K14235]
* Trnaw-cca (136908416): tRNA Trp [K14235]
* Trnaw-cca (136908417): tRNA Trp [K14235]
* Trnaw-cca (136908418): tRNA Trp [K14235]
* Trnaw-cca (136908419): tRNA Trp [K14235]
* Trnaw-cca (136908420): tRNA Trp [K14235]
* Trnaw-cca (136908421): tRNA Trp [K14235]
* Trnaw-cca (136908422): tRNA Trp [K14235]
* Trnaw-cca (136908423): tRNA Trp [K14235]
* Trnaw-cca (136908424): tRNA Trp [K14235]
* Trnaw-cca (136908426): tRNA Trp [K14235]
* Trnaw-cca (136908427): tRNA Trp [K14235]
* Trnaw-cca (136908429): tRNA Trp [K14235]
* Trnaw-cca (136908430): tRNA Trp [K14235]
* Trnaw-cca (136908431): tRNA Trp [K14235]
* Trnaw-cca (136908432): tRNA Trp [K14235]
* Trnaw-cca (136908433): tRNA Trp [K14235]
* Trnaw-cca (136908434): tRNA Trp [K14235]
* Trnaw-cca (136908435): tRNA Trp [K14235]
* Trnaw-cca (136908436): tRNA Trp [K14235]
* Trnaw-cca (136908438): tRNA Trp [K14235]
* Trnaw-cca (136908440): tRNA Trp [K14235]
* Trnaw-cca (136908441): tRNA Trp [K14235]
* Trnaw-cca (136908442): tRNA Trp [K14235]
* Trnaw-cca (136908443): tRNA Trp [K14235]
* Trnaw-cca (136908444): tRNA Trp [K14235]
* Trnaw-cca (136908445): tRNA Trp [K14235]
* Trnaw-cca (136908446): tRNA Trp [K14235]
* Trnaw-cca (136908447): tRNA Trp [K14235]
* Trnaw-cca (136908448): tRNA Trp [K14235]
* Trnaw-cca (136908450): tRNA Trp [K14235]
* Trnaw-cca (136908451): tRNA Trp [K14235]
* Trnaw-cca (136908452): tRNA Trp [K14235]
* Trnaw-cca (136908453): tRNA Trp [K14235]
* Trnaw-cca (136908454): tRNA Trp [K14235]
* Trnaw-cca (136908456): tRNA Trp [K14235]
* Trnaw-cca (136908457): tRNA Trp [K14235]
* Trnaw-cca (136908458): tRNA Trp [K14235]
* Trnaw-cca (136908459): tRNA Trp [K14235]
* Trnaw-cca (136908460): tRNA Trp [K14235]
* Trnaw-cca (136908461): tRNA Trp [K14235]
* Trnaw-cca (136908463): tRNA Trp [K14235]
* Trnaw-cca (136908464): tRNA Trp [K14235]
* Trnaw-cca (136908465): tRNA Trp [K14235]
* Trnaw-cca (136908466): tRNA Trp [K14235]
* Trnaw-cca (136908467): tRNA Trp [K14235]
* Trnaw-cca (136908468): tRNA Trp [K14235]
* Trnaw-cca (136908478): tRNA Trp [K14235]
* Trnaw-cca (136908490): tRNA Trp [K14235]
* Trnaw-cca (136908502): tRNA Trp [K14235]
* Trnaw-cca (136918786): tRNA Trp [K14235]
* Trnaw-cca (136918791): tRNA Trp [K14235]
* Trnaw-cca (136924380): tRNA Trp [K14235]
* Trnay-gua (136906259): tRNA Tyr [K14236]
* Trnay-gua (136906260): tRNA Tyr [K14236]
* Trnay-gua (136906261): tRNA Tyr [K14236]
* Trnay-gua (136906262): tRNA Tyr [K14236]
* Trnay-gua (136906263): tRNA Tyr [K14236]
* Trnay-gua (136906264): tRNA Tyr [K14236]
* Trnay-gua (136906265): tRNA Tyr [K14236]
* Trnay-gua (136906266): tRNA Tyr [K14236]
* Trnay-gua (136906267): tRNA Tyr [K14236]
* Trnay-gua (136906268): tRNA Tyr [K14236]
* Trnay-gua (136906269): tRNA Tyr [K14236]
* Trnay-gua (136906271): tRNA Tyr [K14236]
* Trnay-gua (136906277): tRNA Tyr [K14236]
* Trnay-gua (136906282): tRNA Tyr [K14236]
* Trnay-gua (136906283): tRNA Tyr [K14236]
* Trnay-gua (136906284): tRNA Tyr [K14236]
* Trnay-gua (136906285): tRNA Tyr [K14236]
* Trnay-gua (136906287): tRNA Tyr [K14236]
* Trnay-gua (136906288): tRNA Tyr [K14236]
* Trnay-gua (136906289): tRNA Tyr [K14236]
* Trnay-gua (136906290): tRNA Tyr [K14236]
* Trnay-gua (136906291): tRNA Tyr [K14236]
* Trnay-gua (136906292): tRNA Tyr [K14236]
* Trnay-gua (136906293): tRNA Tyr [K14236]
* Trnay-gua (136906294): tRNA Tyr [K14236]
* Trnay-gua (136906295): tRNA Tyr [K14236]
* Trnay-gua (136906296): tRNA Tyr [K14236]
* Trnay-gua (136906297): tRNA Tyr [K14236]
* Trnay-gua (136906298): tRNA Tyr [K14236]
* Trnay-gua (136906299): tRNA Tyr [K14236]
* Trnay-gua (136906300): tRNA Tyr [K14236]
* Trnay-gua (136906301): tRNA Tyr [K14236]
* Trnay-gua (136906303): tRNA Tyr [K14236]
* Trnay-gua (136906304): tRNA Tyr [K14236]
* Trnay-gua (136906305): tRNA Tyr [K14236]
* Trnay-gua (136906306): tRNA Tyr [K14236]
* Trnay-gua (136906307): tRNA Tyr [K14236]
* Trnay-gua (136906308): tRNA Tyr [K14236]
* Trnay-gua (136906309): tRNA Tyr [K14236]
* Trnay-gua (136906310): tRNA Tyr [K14236]
* Trnay-gua (136906311): tRNA Tyr [K14236]
* Trnay-gua (136906312): tRNA Tyr [K14236]
* Trnay-gua (136906314): tRNA Tyr [K14236]
* Trnay-gua (136906315): tRNA Tyr [K14236]
* Trnay-gua (136906316): tRNA Tyr [K14236]
* Trnay-gua (136906317): tRNA Tyr [K14236]
* Trnay-gua (136906318): tRNA Tyr [K14236]
* Trnay-gua (136906319): tRNA Tyr [K14236]
* Trnay-gua (136906320): tRNA Tyr [K14236]
* Trnay-gua (136906321): tRNA Tyr [K14236]
* Trnay-gua (136906322): tRNA Tyr [K14236]
* Trnay-gua (136906323): tRNA Tyr [K14236]
* Trnay-gua (136906324): tRNA Tyr [K14236]
* Trnay-gua (136906325): tRNA Tyr [K14236]
* Trnay-gua (136906326): tRNA Tyr [K14236]
* Trnay-gua (136906327): tRNA Tyr [K14236]
* Trnay-gua (136906328): tRNA Tyr [K14236]
* Trnay-gua (136906330): tRNA Tyr [K14236]
* Trnay-gua (136906331): tRNA Tyr [K14236]
* Trnay-gua (136906332): tRNA Tyr [K14236]
* Trnay-gua (136921344): tRNA Tyr [K14236]
* Trnay-gua (136921356): tRNA Tyr [K14236]
* Trnay-gua (136921394): tRNA Tyr [K14236]
* Trnay-gua (136921395): tRNA Tyr [K14236]
* Trnay-gua (136921397): tRNA Tyr [K14236]
* Trnay-gua (136921398): tRNA Tyr [K14236]
* Trnay-gua (136921399): tRNA Tyr [K14236]
* Trnay-gua (136921400): tRNA Tyr [K14236]
* Trnay-gua (136921401): tRNA Tyr [K14236]
* Trnay-gua (136921403): tRNA Tyr [K14236]
* Trnay-gua (136921404): tRNA Tyr [K14236]
* Trnay-gua (136921405): tRNA Tyr [K14236]
* Trnay-gua (136921406): tRNA Tyr [K14236]
* Trnay-gua (136921407): tRNA Tyr [K14236]
* Trnay-gua (136921408): tRNA Tyr [K14236]
* Trnay-gua (136921409): tRNA Tyr [K14236]
* Trnay-gua (136921410): tRNA Tyr [K14236]
* Trnay-gua (136921411): tRNA Tyr [K14236]
* Trnay-gua (136921412): tRNA Tyr [K14236]
* Trnay-gua (136921414): tRNA Tyr [K14236]
* Trnay-gua (136921415): tRNA Tyr [K14236]
* Trnay-gua (136921416): tRNA Tyr [K14236]
* Trnay-gua (136921417): tRNA Tyr [K14236]
* Trnay-gua (136921418): tRNA Tyr [K14236]
* Trnay-gua (136921419): tRNA Tyr [K14236]
* Trnay-gua (136921420): tRNA Tyr [K14236]
* Trnay-gua (136921421): tRNA Tyr [K14236]
* Trnay-gua (136921422): tRNA Tyr [K14236]
* Trnay-gua (136921423): tRNA Tyr [K14236]
* Trnay-gua (136921425): tRNA Tyr [K14236]
* Trnay-gua (136921426): tRNA Tyr [K14236]
* Trnay-gua (136921428): tRNA Tyr [K14236]
* Trnay-gua (136921429): tRNA Tyr [K14236]
* Trnay-gua (136921430): tRNA Tyr [K14236]
* Trnay-gua (136921431): tRNA Tyr [K14236]
* Trnay-gua (136921432): tRNA Tyr [K14236]
* Trnay-gua (136921434): tRNA Tyr [K14236]
* Trnay-gua (136921435): tRNA Tyr [K14236]
* Trnay-gua (136921436): tRNA Tyr [K14236]
* Trnay-gua (136921438): tRNA Tyr [K14236]
* Trnay-gua (136921439): tRNA Tyr [K14236]
* Trnay-gua (136921440): tRNA Tyr [K14236]
* Trnay-gua (136921441): tRNA Tyr [K14236]
* Trnay-gua (136921442): tRNA Tyr [K14236]
* Trnay-gua (136921443): tRNA Tyr [K14236]
* Trnay-gua (136921445): tRNA Tyr [K14236]
* Trnay-gua (136921446): tRNA Tyr [K14236]
* Trnay-gua (136921447): tRNA Tyr [K14236]
* Trnay-gua (136921448): tRNA Tyr [K14236]
* Trnay-gua (136921450): tRNA Tyr [K14236]
* Trnay-gua (136921451): tRNA Tyr [K14236]
* Trnay-gua (136927233): tRNA Tyr [K14236]
* Trnay-gua (136930328): tRNA Tyr [K14236]
* Trnay-aua (136930330): tRNA Tyr [K14236]
* Trnay-gua (136930331): tRNA Tyr [K14236]
* Trnay-gua (136930335): tRNA Tyr [K14236]
* Trnastop-uca (136888810): tRNA Sec [K14238]
* Trnastop-uca (136912781): tRNA Sec [K14238]
* Trnastop-uca (136912783): tRNA Sec [K14238]
